Streptomyces clavuligerus F1D31

Carbohydrate-active enzymes of this genome, by CAZy family (locus or protein name [GenBank protein]).
Taxonomy ID: 1901
Lineage: cellular organisms; Bacteria; Bacillati; Actinomycetota; Actinomycetes; Kitasatosporales; Streptomycetaceae; Streptomyces
Glycoside Hydrolases (GH) in 76 proteins; GlycosylTransferases (GT) in 54 proteins; Polysaccharide Lyases (PL) in 5 proteins; Carbohydrate Esterases (CE) in 8 proteins; Auxiliary Activitys (AA) in 5 proteins; Carbohydrate-Binding Modules (CBM) in 47 proteins

GH1 (1): I3J17_23495 [QPM13696.1]
GH3 (2): I3J17_09080 [QPM11152.1]; I3J17_19705 [QPM13018.1]
GH4 (2): I3J17_01195 [QPM09765.1]; I3J17_08665 [QPM11078.1]
GH6 (1): I3J17_09450 [QPM11210.1]
GH13 (5): I3J17_06885 [QPM10771.1]; I3J17_06865 [QPM10767.1]; I3J17_20890 (TreS) [QPM13232.1]; I3J17_20895 [QPM13233.1]; I3J17_23520 (TreY) [QPM13700.1]
GH13+CBM41+CBM41+CBM48+GH13 (1): I3J17_06860 (PulA) [QPM10766.1]
GH15 (2): I3J17_04720 [QPM14572.1]; I3J17_04995 [QPM10438.1]
GH16+CBM13 (1): I3J17_30380 [QPM15569.1]
GH18 (2): I3J17_19060 [QPM12912.1]; I3J17_01590 [QPM09833.1]
GH18+CBM13+CBM5 (1): I3J17_30280 [QPM15397.1]
GH18+CBM5 (2): I3J17_00355 [QPM09612.1]; I3J17_09370 [QPM14665.1]
GH20 (2): I3J17_18135 [QPM12745.1]; I3J17_09800 [QPM11269.1]
GH23 (1): I3J17_15145 [QPM14757.1]
GH25 (2): I3J17_19910 [QPM13056.1]; I3J17_29355 [QPM15228.1]
GH26 (2): I3J17_11620 [QPM11590.1]; I3J17_11625 [QPM14706.1]
GH27+CBM51 (2): I3J17_01385 [QPM09798.1]; I3J17_24930 [QPM13951.1]
GH27+CBM51+CBM51 (1): I3J17_13320 [QPM11895.1]
GH28 (2): I3J17_24940 [QPM13953.1]; I3J17_24950 [QPM13955.1]
GH29 (1): I3J17_29985 [QPM15344.1]
GH29+CBM32 (1): I3J17_24955 [QPM13956.1]
GH31 (1): I3J17_02980 [QPM10083.1]
GH35 (1): I3J17_05745 [QPM10570.1]
GH36 (1): I3J17_25315 [QPM14021.1]
GH38 (1): I3J17_01200 [QPM09766.1]
GH46 (1): I3J17_24090 (fragment) [QPM14911.1]
GH75 (1): I3J17_24265 [QPM13830.1]
GH77 (1): I3J17_08620 (MalQ) [QPM11069.1]
GH89+CBM108 (1): I3J17_06850 [QPM14615.1]
GH95 (2): I3J17_23740 [QPM13740.1]; I3J17_24395 [QPM14917.1]
GH97 (1): I3J17_21410 [QPM13329.1]
GH101 (1): I3J17_05750 [QPM10571.1]
GH109 (1): I3J17_02330 [QPM09965.1]
GH113 (1): I3J17_01535 [QPM09822.1]
GH171 (1): I3J17_04390 [QPM10336.1]
GH178 (1): I3J17_07350 [QPM10847.1]
GH184 (1): I3J17_11960 [QPM11651.1]
GHnc (8): I3J17_04870 [QPM10415.1]; I3J17_19430 [QPM12976.1]; I3J17_27025 [QPM14317.1]; I3J17_18685 [QPM12841.1]; I3J17_18900 [QPM12881.1]; I3J17_16785 [QPM12510.1]; I3J17_07410 [QPM14630.1]; I3J17_29965 [QPM15340.1]
GHnc+CBM50 (4): I3J17_10545 [QPM11403.1]; I3J17_04620 [QPM10373.1]; I3J17_26185 [QPM14168.1]; I3J17_10550 [QPM11404.1]
GT1 (3): I3J17_01010 [QPM09732.1]; I3J17_23560 (MgT) [QPM13707.1]; I3J17_30145 [QPM15373.1]
GT2 (16): I3J17_18190 [QPM12756.1]; I3J17_26925 [QPM14299.1]; I3J17_01525 [QPM09820.1]; I3J17_03130 [QPM10110.1]; I3J17_09440 [QPM11208.1]; I3J17_16030 [QPM12375.1]; I3J17_27275 [QPM14358.1]; I3J17_01285 [QPM09780.1]; I3J17_10160 [QPM11330.1]; I3J17_10100 [QPM11319.1]; I3J17_11615 [QPM11589.1]; I3J17_12550 [QPM11755.1]; I3J17_01705 [QPM09854.1]; I3J17_27840 [QPM14985.1]; I3J17_27285 [QPM14972.1]; I3J17_29300 [QPM15218.1]
GT4 (16): I3J17_18645 [QPM12834.1]; I3J17_07360 [QPM10849.1]; I3J17_04170 [QPM10296.1]; I3J17_03575 [QPM10194.1]; I3J17_26200 (GlgA) [QPM14170.1]; I3J17_15405 (MshA) [QPM12259.1]; I3J17_25765 [QPM14096.1]; I3J17_04615 [QPM10372.1]; I3J17_08340 [QPM11019.1]; I3J17_08360 [QPM11023.1]; I3J17_06405 [QPM10685.1]; I3J17_20590 [QPM13180.1]; I3J17_04730 [QPM10392.1]; I3J17_27770 [QPM14983.1]; I3J17_27805 [QPM14984.1]; I3J17_23925 [QPM14907.1]
GT20 (1): I3J17_15600 [QPM12294.1]
GT28 (1): I3J17_06150 (MurG) [QPM10641.1]
GT35 (1): I3J17_20900 (GlgP) [QPM13234.1]
GT39 (1): I3J17_10815 [QPM11452.1]
GT51 (5): I3J17_27055 [QPM14323.1]; I3J17_12250 [QPM11703.1]; I3J17_18950 [QPM12890.1]; I3J17_09540 [QPM14670.1]; I3J17_13795 [QPM14742.1]
GT81 (1): I3J17_15590 [QPM12292.1]
GT119 (4): I3J17_06155 (FtsW) [QPM10642.1]; I3J17_08385 (RodA) [QPM11028.1]; I3J17_14095 [QPM12027.1]; I3J17_19995 [QPM13072.1]
GT121 (1): I3J17_18655 [QPM12836.1]
GTnc (4): I3J17_18370 [QPM12785.1]; I3J17_12775 [QPM11796.1]; I3J17_16175 [QPM14771.1]; I3J17_28460 [QPM15063.1]
PL8 (1): I3J17_21545 [QPM13351.1]
PL12 (1): I3J17_27795 [QPM14449.1]
PL31 (1): I3J17_27315 [QPM14365.1]
PL38 (1): I3J17_03240 [QPM10132.1]
PLnc (1): I3J17_15415 [QPM12260.1]
CE4 (3): I3J17_26480 [QPM14221.1]; I3J17_26310 [QPM14190.1]; I3J17_16185 [QPM12402.1]
CE7 (1): I3J17_27445 [QPM14389.1]
CE9 (1): I3J17_15630 (NagA) [QPM12300.1]
CE14 (2): I3J17_19180 (MshB) [QPM12935.1]; I3J17_18560 (McA) [QPM12818.1]
CEnc (1): I3J17_29175 [QPM15193.1]
AA10 (5): I3J17_26765 [QPM14270.1]; I3J17_09420 [QPM11205.1]; I3J17_04500 [QPM10354.1]; I3J17_16420 [QPM12441.1]; I3J17_29485 [QPM15254.1]
CBM2+GH18 (1): I3J17_20610 [QPM14854.1]
CBM3+GHnc (1): I3J17_30785 [QPM15483.1]
CBM6 (2): I3J17_25400 [QPM14037.1]; I3J17_24710 [QPM14921.1]
CBM12 (1): I3J17_26805 [QPM14278.1]
CBM12+GH19 (2): I3J17_16835 [QPM12518.1]; I3J17_16830 [QPM12517.1]
CBM13 (10): I3J17_24915 [QPM13949.1]; I3J17_18975 [QPM12895.1]; I3J17_20940 [QPM13242.1]; I3J17_01805 [QPM09872.1]; I3J17_27305 [QPM14363.1]; I3J17_09075 [QPM11151.1]; I3J17_24590 [QPM13891.1]; I3J17_29410 [QPM15239.1]; I3J17_28535 [QPM15077.1]; I3J17_30395 [QPM15416.1]
CBM16+GH18 (2): I3J17_22055 [QPM13438.1]; I3J17_18790 [QPM12861.1]
CBM35 (1): I3J17_15645 [QPM12303.1]
CBM35+CBM35 (1): I3J17_12220 [QPM14714.1]
CBM35+GH105 (1): I3J17_24625 [QPM13897.1]
CBM35+GH28 (1): I3J17_24635 [QPM13899.1]
CBM35+GH5 (1): I3J17_27455 [QPM14391.1]
CBM48+GH13 (3): I3J17_23490 (TreZ) [QPM13695.1]; I3J17_23525 (GlgX) [QPM13701.1]; I3J17_20880 (GlgB) [QPM14857.1]
CBM50 (1): I3J17_25320 [QPM14022.1]
CBM57 (1): I3J17_00535 [QPM09643.1]
CBMnc (1): I3J17_12495 [QPM11744.1]
CBMnc+GH92 (1): I3J17_23295 [QPM14891.1]